Isopentenyl diphosphate biosynthesis via DXP pathway in Paucilactobacillus nenjiangensis

Class: Isoprenoid biosynthesis. Proteins placed by automatic annotation (unreviewed entries).

Sub-pathway: isopentenyl diphosphate from 1-deoxy-D-xylulose 5-phosphate
Step 3 of 6: 4-(cytidine 5'-diphospho)-2-C-methyl-D-erythritol kinase (EC 2.7.1.148). Genes: ispE (F0161_09850, A0A5P1X2H9)
  4-CDP-2-C-methyl-D-erythritol + ATP = 4-CDP-2-C-methyl-D-erythritol 2-phosphate + ADP + H(+) [RHEA:18437]
